Purine metabolism - Cygnus atratus (black swan)
KEGG pathway cata00230
Organism: Cygnus atratus (black swan) (Eukaryotes > Animals > Birds > Anseriformes)
Projected from a reference pathway through KEGG orthologs, so not all of it need apply to this organism.
Class: Metabolism > Nucleotide metabolism

Adenine ribonucleotide degradation, AMP => Urate (module M00958, complete in this genome)
1) AMP => IMP. AMP + H2O <=> IMP + Ammonia (R00181, EC 3.5.4.6). Catalysed by AMP deaminase: AMPD2 (118259519), AMPD1 (118255297), AMPD3 (118249745).
2) IMP => Inosine. IMP + H2O <=> Inosine + Orthophosphate (R01126, EC 3.1.3.5). Catalysed by 5'-nucleotidase: NT5C2 (118248550), 118261247, NT5C1A (118255638), NT5C1B (118255923), NT5M (118256485), 118244778; 5'-nucleotidase: NT5E (118254298).
3) From the substrate of step 1: AMP => Adenosine. AMP + H2O <=> Adenosine + Orthophosphate (R00183, EC 3.1.3.5). Catalysed by 5'-nucleotidase: NT5C2, 118261247, NT5C1A, NT5C1B, NT5M, 118244778; 5'-nucleotidase: NT5E.
4) Adenosine => Inosine. Adenosine + H2O <=> Inosine + Ammonia (R01560, EC 3.5.4.4). Catalysed by adenosine deaminase: ADA (118248971); purine-nucleoside/S-methyl-5'-thioadenosine phosphorylase / adenosine deaminase: LACC1 (118251353); adenosine deaminase CECR1: ADA2 (118250091).
5) Inosine <=> Hypoxanthine. Inosine + Orthophosphate <=> Hypoxanthine + alpha-D-Ribose 1-phosphate (R01863, EC 2.4.2.1). Catalysed by purine-nucleoside phosphorylase: PNP (118246489); purine-nucleoside/S-methyl-5'-thioadenosine phosphorylase / adenosine deaminase: LACC1.
6) Hypoxanthine => Xanthine. Hypoxanthine + NAD+ + H2O <=> Xanthine + NADH + H+ (R01768, EC 1.17.1.4). Catalysed by xanthine dehydrogenase/oxidase: XDH (118254342). Alternatively: Hypoxanthine + Oxygen + H2O <=> Xanthine + Hydrogen peroxide (R01769, EC 1.17.3.2). Catalysed by xanthine dehydrogenase/oxidase: XDH.
7) Xanthine => Urate. Xanthine + NAD+ + H2O <=> Urate + NADH + H+ (R02103, EC 1.17.1.4). Catalysed by xanthine dehydrogenase/oxidase: XDH. Alternatively: Xanthine + H2O + Oxygen <=> Urate + Hydrogen peroxide (R02107, EC 1.17.3.2). Catalysed by xanthine dehydrogenase/oxidase: XDH.

Adenine ribonucleotide biosynthesis, IMP => ADP,ATP (module M00049, complete in this genome)
1) IMP => N6-(1,2-Dicarboxyethyl)-AMP. GTP + IMP + L-Aspartate <=> GDP + Orthophosphate + N6-(1,2-Dicarboxyethyl)-AMP (R01135, EC 6.3.4.4). Catalysed by adenylosuccinate synthase: ADSS2 (118254353), ADSS1 (118250264).
2) N6-(1,2-Dicarboxyethyl)-AMP => AMP. N6-(1,2-Dicarboxyethyl)-AMP <=> Fumarate + AMP (R01083, EC 4.3.2.2). Catalysed by adenylosuccinate lyase: ADSL (118250495).
3) AMP <=> ADP. ATP + AMP <=> 2 ADP (R00127, EC 2.7.4.3). Catalysed by adenylate kinase: AK5 (118243776), AK2 (118255779), AK7 (118244485), AK4 (118256983), AK8 (118252097), AK1 (118252222); adenylate kinase: AK6 (118258660). Alternatively: Nucleoside triphosphate + AMP <=> NDP + ADP (R00333, EC 2.7.4.10). Catalysed by nucleoside-triphosphate--adenylate kinase: AK3 (118258709).
4) ADP <=> ATP. ATP + NDP <=> ADP + Nucleoside triphosphate (R00331, EC 2.7.4.6). Catalysed by nucleoside-diphosphate kinase: NME6 (118259635), 118253915, 118253916, 118249335, NME3 (118249336), NME7 (118244922).

Guanine ribonucleotide biosynthesis, IMP => GDP,GTP (module M00050, complete in this genome)
1) IMP => Xanthosine 5'-phosphate. IMP + NAD+ + H2O <=> Xanthosine 5'-phosphate + NADH + H+ (R01130, EC 1.1.1.205). Catalysed by IMP dehydrogenase: IMPDH2 (118248093).
2) Xanthosine 5'-phosphate => GMP. ATP + Xanthosine 5'-phosphate + Ammonia <=> AMP + Diphosphate + GMP (R01230, EC 6.3.5.2). Catalysed by GMP synthase (glutamine-hydrolysing): GMPS (118257991). Alternatively: ATP + Xanthosine 5'-phosphate + L-Glutamine + H2O <=> AMP + Diphosphate + GMP + L-Glutamate (R01231, EC 6.3.5.2). Catalysed by GMP synthase (glutamine-hydrolysing): GMPS.
3) GMP <=> GDP. ATP + GMP <=> ADP + GDP (R00332, EC 2.7.4.8). Catalysed by guanylate kinase: GUK1 (118251820).
4) GDP <=> GTP. ATP + GDP <=> ADP + GTP (R00330, EC 2.7.4.6). Catalysed by nucleoside-diphosphate kinase: NME6, 118253915, 118253916, 118249335, NME3, NME7.

Guanine ribonucleotide degradation, GMP => Urate (module M00959, complete in this genome)
1) GMP => Guanosine. GMP + H2O <=> Guanosine + Orthophosphate (R01227, EC 3.1.3.5). Catalysed by 5'-nucleotidase: NT5C2, 118261247, NT5C1A, NT5C1B, NT5M, 118244778; 5'-nucleotidase: NT5E.
2) Guanosine <=> Guanine. Guanosine + Orthophosphate <=> Guanine + alpha-D-Ribose 1-phosphate (R02147, EC 2.4.2.1). Catalysed by purine-nucleoside phosphorylase: PNP; purine-nucleoside/S-methyl-5'-thioadenosine phosphorylase / adenosine deaminase: LACC1.
3) Guanine => Xanthine. Guanine + H2O <=> Xanthine + Ammonia (R01676, EC 3.5.4.3). Catalysed by guanine deaminase: GDA (118253759).
4) Xanthine => Urate. Reaction R02103 (XDH), as in step 7 of module M00958. Alternatively: Reaction R02107 (XDH), as in step 7 of module M00958.

Deoxyribonucleotide biosynthesis, ADP/GDP/CDP/UDP => dATP/dGTP/dCTP/dUTP (module M00053, complete in this genome)
1) ADP => dADP. dADP + Thioredoxin disulfide + H2O <=> Thioredoxin + ADP (R02017, EC 1.17.4.1). Catalysed by ribonucleoside-diphosphate reductase subunit M1: RRM1 (118259763); ribonucleoside-diphosphate reductase subunit M2: RRM2B (118247948), RRM2 (118246124).
2) dADP <=> dATP. ATP + dADP <=> ADP + dATP (R01137, EC 2.7.4.6). Catalysed by nucleoside-diphosphate kinase: NME6, 118253915, 118253916, 118249335, NME3, NME7.
3) New starting compound: GDP => dGDP. dGDP + Thioredoxin disulfide + H2O <=> GDP + Thioredoxin (R02019, EC 1.17.4.1). Catalysed by ribonucleoside-diphosphate reductase subunit M1: RRM1; ribonucleoside-diphosphate reductase subunit M2: RRM2B, RRM2.
4) dGDP <=> dGTP. ATP + dGDP <=> ADP + dGTP (R01857, EC 2.7.4.6). Catalysed by nucleoside-diphosphate kinase: NME6, 118253915, 118253916, 118249335, NME3, NME7.
5) New starting compound: CDP => dCDP. dCDP + Thioredoxin disulfide + H2O <=> Thioredoxin + CDP (R02024, EC 1.17.4.1). Catalysed by ribonucleoside-diphosphate reductase subunit M1: RRM1; ribonucleoside-diphosphate reductase subunit M2: RRM2B, RRM2.
6) dCDP => dCTP. ATP + dCDP <=> ADP + dCTP (R02326, EC 2.7.4.6). Catalysed by nucleoside-diphosphate kinase: NME6, 118253915, 118253916, 118249335, NME3, NME7.
7) New starting compound: UDP => dUDP. dUDP + Thioredoxin disulfide + H2O <=> Thioredoxin + UDP (R02018, EC 1.17.4.1). Catalysed by ribonucleoside-diphosphate reductase subunit M1: RRM1; ribonucleoside-diphosphate reductase subunit M2: RRM2B, RRM2.
8) dUDP => dUTP. ATP + dUDP <=> ADP + dUTP (R02331, EC 2.7.4.6). Catalysed by nucleoside-diphosphate kinase: NME6, 118253915, 118253916, 118249335, NME3, NME7.

De novo purine biosynthesis, PRPP + glutamine => IMP (module M00048, partly present)
1) 5-Phospho-alpha-D-ribose 1-diphosphate + L-Glutamine => 5-Phosphoribosylamine. 5-Phosphoribosylamine + Diphosphate + L-Glutamate <=> L-Glutamine + 5-Phospho-alpha-D-ribose 1-diphosphate + H2O (R01072, EC 2.4.2.14). Catalysed by amidophosphoribosyltransferase: PPAT (118248108).
2) 5-Phosphoribosylamine => 5'-Phosphoribosylglycinamide. ATP + 5-Phosphoribosylamine + Glycine <=> ADP + Orthophosphate + 5'-Phosphoribosylglycinamide (R04144, EC 6.3.4.13). Catalysed by phosphoribosylamine--glycine ligase / phosphoribosylglycinamide formyltransferase / phosphoribosylformylglycinamidine cyclo-ligase: 118247664, 118247791.
3) 5'-Phosphoribosylglycinamide => 5'-Phosphoribosyl-N-formylglycinamide. 10-Formyltetrahydrofolate + 5'-Phosphoribosylglycinamide <=> Tetrahydrofolate + 5'-Phosphoribosyl-N-formylglycinamide (R04325, EC 2.1.2.2). Catalysed by phosphoribosylamine--glycine ligase / phosphoribosylglycinamide formyltransferase / phosphoribosylformylglycinamidine cyclo-ligase: 118247664, 118247791.
4) 5'-Phosphoribosyl-N-formylglycinamide => 2-(Formamido)-N1-(5'-phosphoribosyl)acetamidine. Reaction R04463. No gene is listed for this step.
5) 2-(Formamido)-N1-(5'-phosphoribosyl)acetamidine => Aminoimidazole ribotide. ATP + 2-(Formamido)-N1-(5'-phosphoribosyl)acetamidine <=> ADP + Orthophosphate + Aminoimidazole ribotide (R04208, EC 6.3.3.1). Catalysed by phosphoribosylamine--glycine ligase / phosphoribosylglycinamide formyltransferase / phosphoribosylformylglycinamidine cyclo-ligase: 118247664, 118247791.
6) Aminoimidazole ribotide => 5-Carboxyamino-1-(5-phospho-D-ribosyl)imidazole. Reaction R07404. No gene is listed for this step.
7) 5-Carboxyamino-1-(5-phospho-D-ribosyl)imidazole <=> 1-(5-Phospho-D-ribosyl)-5-amino-4-imidazolecarboxylate. Reaction R07405. No gene is listed for this step.
Alternative to steps 6-7: Aminoimidazole ribotide <=> 1-(5-Phospho-D-ribosyl)-5-amino-4-imidazolecarboxylate. 1-(5-Phospho-D-ribosyl)-5-amino-4-imidazolecarboxylate <=> Aminoimidazole ribotide + CO2 (R04209, EC 4.1.1.21). Catalysed by phosphoribosylaminoimidazole carboxylase / phosphoribosylaminoimidazole-succinocarboxamide synthase: PAICS (118248082).
8) 1-(5-Phospho-D-ribosyl)-5-amino-4-imidazolecarboxylate <=> 1-(5'-Phosphoribosyl)-5-amino-4-(N-succinocarboxamide)-imidazole. ATP + 1-(5-Phospho-D-ribosyl)-5-amino-4-imidazolecarboxylate + L-Aspartate <=> ADP + Orthophosphate + 1-(5'-Phosphoribosyl)-5-amino-4-(N-succinocarboxamide)-imidazole (R04591, EC 6.3.2.6). Catalysed by phosphoribosylaminoimidazole carboxylase / phosphoribosylaminoimidazole-succinocarboxamide synthase: PAICS.
9) 1-(5'-Phosphoribosyl)-5-amino-4-(N-succinocarboxamide)-imidazole <=> 1-(5'-Phosphoribosyl)-5-amino-4-imidazolecarboxamide. 1-(5'-Phosphoribosyl)-5-amino-4-(N-succinocarboxamide)-imidazole <=> Fumarate + 1-(5'-Phosphoribosyl)-5-amino-4-imidazolecarboxamide (R04559, EC 4.3.2.2). Catalysed by adenylosuccinate lyase: ADSL.
10) 1-(5'-Phosphoribosyl)-5-amino-4-imidazolecarboxamide => 1-(5'-Phosphoribosyl)-5-formamido-4-imidazolecarboxamide. 10-Formyltetrahydrofolate + 1-(5'-Phosphoribosyl)-5-amino-4-imidazolecarboxamide <=> Tetrahydrofolate + 1-(5'-Phosphoribosyl)-5-formamido-4-imidazolecarboxamide (R04560, EC 2.1.2.3). Catalysed by phosphoribosylaminoimidazolecarboxamide formyltransferase / IMP cyclohydrolase: ATIC (118243088).
11) 1-(5'-Phosphoribosyl)-5-formamido-4-imidazolecarboxamide <=> IMP. IMP + H2O <=> 1-(5'-Phosphoribosyl)-5-formamido-4-imidazolecarboxamide (R01127, EC 3.5.4.10). Catalysed by phosphoribosylaminoimidazolecarboxamide formyltransferase / IMP cyclohydrolase: ATIC.

Further reactions
Urate => 5-Hydroxyisourate. Urate + Oxygen + H2O <=> 5-Hydroxyisourate + Hydrogen peroxide (R02106, EC 1.7.3.3). Catalysed by urate oxidase: 118243432.
5-Hydroxyisourate => 5-Hydroxy-2-oxo-4-ureido-2,5-dihydro-1H-imidazole-5-carboxylate. 5-Hydroxyisourate + H2O <=> 5-Hydroxy-2-oxo-4-ureido-2,5-dihydro-1H-imidazole-5-carboxylate (R06601, EC 3.5.2.17). Catalysed by 5-hydroxyisourate hydrolase: 118257862.
D-Ribose 5-phosphate => 5-Phospho-alpha-D-ribose 1-diphosphate. ATP + D-Ribose 5-phosphate <=> AMP + 5-Phospho-alpha-D-ribose 1-diphosphate (R01049, EC 2.7.6.1). Catalysed by ribose-phosphate pyrophosphokinase: PRPS1 (118245501), PRPS2 (118245694).
1-(5'-Phosphoribosyl)-5-amino-4-imidazolecarboxamide <=> 5-Amino-4-imidazolecarboxyamide. 1-(5'-Phosphoribosyl)-5-amino-4-imidazolecarboxamide + Diphosphate <=> 5-Amino-4-imidazolecarboxyamide + 5-Phospho-alpha-D-ribose 1-diphosphate (R04378, EC 2.4.2.7). Catalysed by adenine phosphoribosyltransferase: APRT (118257828).
Hypoxanthine => IMP. IMP + Diphosphate <=> Hypoxanthine + 5-Phospho-alpha-D-ribose 1-diphosphate (R01132, EC 2.4.2.8). Catalysed by hypoxanthine phosphoribosyltransferase: 118246513, HPRT1 (118245237).
Adenine <=> Deoxyadenosine. Deoxyadenosine + Orthophosphate <=> Adenine + 2-Deoxy-D-ribose 1-phosphate (R02557, EC 2.4.2.1). Catalysed by purine-nucleoside phosphorylase: PNP.
Deoxyadenosine => dAMP. ATP + Deoxyadenosine <=> ADP + dAMP (R02089, EC 2.7.1.76). Catalysed by deoxycitidine/deoxyadenosine/deoxyguanosine kinase: 118254905, DCK (118245553).
dAMP <=> dADP. ATP + dAMP <=> ADP + dADP (R01547, EC 2.7.4.3). Catalysed by adenylate kinase: AK5, AK2, AK7, AK4, AK8, AK1; adenylate kinase: AK6.
dAMP <=> Deoxyadenosine. dAMP + H2O <=> Deoxyadenosine + Orthophosphate (R02088, EC 3.1.3.5, 3.1.3.89). Catalysed by 5'-nucleotidase: NT5C2, 118261247, NT5C1A, NT5C1B, NT5M, 118244778; 5'-deoxynucleotidase: HDDC2 (118244135); 5'-nucleotidase: NT5E.
Deoxyadenosine => Deoxyinosine. Deoxyadenosine + H2O <=> Deoxyinosine + Ammonia (R02556, EC 3.5.4.4). Catalysed by adenosine deaminase: ADA; adenosine deaminase CECR1: ADA2.
Deoxyinosine <=> Hypoxanthine. Deoxyinosine + Orthophosphate <=> Hypoxanthine + 2-Deoxy-D-ribose 1-phosphate (R02748, EC 2.4.2.1). Catalysed by purine-nucleoside phosphorylase: PNP.
Adenine => 8-Hydroxyadenine. Adenine + NAD+ + H2O <=> 8-Hydroxyadenine + NADH + H+ (R12987, EC 1.17.1.4). Catalysed by xanthine dehydrogenase/oxidase: XDH.
8-Hydroxyadenine => 2,8-Dihydroxyadenine. 8-Hydroxyadenine + NAD+ + H2O <=> 2,8-Dihydroxyadenine + NADH + H+ (R12988, EC 1.17.1.4). Catalysed by xanthine dehydrogenase/oxidase: XDH.
8-Hydroxyadenine => 2,8-Dihydroxyadenine. 8-Hydroxyadenine + H2O + Oxygen <=> 2,8-Dihydroxyadenine + Hydrogen peroxide (R12990, EC 1.17.3.2). Catalysed by xanthine dehydrogenase/oxidase: XDH.
Adenine => 8-Hydroxyadenine. Adenine + H2O + Oxygen <=> 8-Hydroxyadenine + Hydrogen peroxide (R12989, EC 1.17.3.2). Catalysed by xanthine dehydrogenase/oxidase: XDH.
AMP <=> Adenine. AMP + Diphosphate <=> Adenine + 5-Phospho-alpha-D-ribose 1-diphosphate (R00190, EC 2.4.2.7). Catalysed by adenine phosphoribosyltransferase: APRT.
Adenosine <=> AMP. ATP + Adenosine <=> ADP + AMP (R00185, EC 2.7.1.20). Catalysed by adenosine kinase: ADK (118246150).
Adenosine <=> Adenine. Adenosine + Orthophosphate <=> Adenine + alpha-D-Ribose 1-phosphate (R01561, EC 2.4.2.1). Catalysed by purine-nucleoside phosphorylase: PNP; purine-nucleoside/S-methyl-5'-thioadenosine phosphorylase / adenosine deaminase: LACC1.
Xanthine => Xanthosine 5'-phosphate. Xanthosine 5'-phosphate + Diphosphate <=> Xanthine + 5-Phospho-alpha-D-ribose 1-diphosphate (R02142, EC 2.4.2.8). Catalysed by hypoxanthine phosphoribosyltransferase: 118246513, HPRT1.
Xanthosine 5'-phosphate => Xanthosine. Xanthosine 5'-phosphate + H2O <=> Xanthosine + Orthophosphate (R02719, EC 3.1.3.5). Catalysed by 5'-nucleotidase: NT5C2, 118261247, NT5C1A, NT5C1B, NT5M, 118244778; 5'-nucleotidase: NT5E.
Xanthosine <=> Xanthine. Xanthosine + Orthophosphate <=> Xanthine + alpha-D-Ribose 1-phosphate (R02297, EC 2.4.2.1). Catalysed by purine-nucleoside phosphorylase: PNP.
ADP => AMP. ADP + H2O <=> AMP + Orthophosphate (R00122, EC 3.6.1.5). Catalysed by apyrase: ENTPD3 (118249693), ENTPD1 (118244425), 118257064, 118257103, ENTPD8 (118257107).
P1,P4-Bis(5'-adenosyl)tetraphosphate => ATP. P1,P4-Bis(5'-adenosyl)tetraphosphate + H2O <=> ATP + AMP (R00184, EC 3.6.1.17). Catalysed by bis(5'-nucleosidyl)-tetraphosphatase: NUDT2 (118257693).
ATP => ADP. ATP + H2O <=> ADP + Orthophosphate (R00086, EC 3.6.1.15, 3.6.1.5, 3.6.1.-). Catalysed by adenosinetriphosphatase: ENTPD2 (118260729); apyrase: ENTPD3, ENTPD1, 118257064, 118257103, ENTPD8; nucleoside-triphosphatase: NTPCR (118254832).
ATP => AMP. ATP + H2O <=> AMP + Diphosphate (R00087, EC 3.6.1.9). Catalysed by ectonucleotide pyrophosphatase/phosphodiesterase family member 1/3: ENPP3 (118243917), ENPP1 (118244003).
ATP => 3',5'-Cyclic AMP. ATP <=> 3',5'-Cyclic AMP + Diphosphate (R00089, EC 4.6.1.1). Catalysed by adenylate cyclase 1: ADCY1 (118249703); adenylate cyclase 2: ADCY2 (118251040); adenylate cyclase 3: ADCY3 (118256582); adenylate cyclase 5: ADCY5 (118243131); adenylate cyclase 6: ADCY6 (118261359); adenylate cyclase 7: ADCY7 (118246350); adenylate cyclase 8: ADCY8 (118252699); adenylate cyclase 9: ADCY9 (118249301).
3',5'-Cyclic AMP => AMP. 3',5'-Cyclic AMP + H2O <=> AMP (R00191, EC 3.1.4.17, 3.1.4.53). Catalysed by cAMP-specific phosphodiesterase 4: PDE4B (118256940), PDE4D (118251397), PDE4C (118258761); cGMP-inhibited 3',5'-cyclic phosphodiesterase B: PDE3B (118249770); dual 3',5'-cyclic-AMP and -GMP phosphodiesterase 11: PDE11A (118258287); calcium/calmodulin-dependent 3',5'-cyclic nucleotide phosphodiesterase: PDE1B (118260220), PDE1C (118250886), PDE1A (118243056); cGMP-dependent 3',5'-cyclic phosphodiesterase: PDE2A (118260833); high affinity cAMP-specific 3',5'-cyclic phosphodiesterase 7: PDE7A (118259702), PDE7B (118243849); high affinity cAMP-specific and IBMX-insensitive 3',5'-cyclic phosphodiesterase 8: PDE8B (118251440), PDE8A (118252013); cAMP and cAMP-inhibited cGMP 3',5'-cyclic phosphodiesterase 10: PDE10A (118243878); cGMP-inhibited 3',5'-cyclic phosphodiesterase A: PDE3A (118250119).
GMP => IMP. IMP + Ammonia + NADP+ <=> GMP + NADPH + H+ (R01134, EC 1.7.1.7). Catalysed by GMP reductase: GMPR (118249553).
Guanine => GMP. GMP + Diphosphate <=> Guanine + 5-Phospho-alpha-D-ribose 1-diphosphate (R01229, EC 2.4.2.8). Catalysed by hypoxanthine phosphoribosyltransferase: 118246513, HPRT1.
GDP => GMP. GDP + H2O <=> GMP + Orthophosphate (R00328, EC 3.6.1.5, 3.6.1.6). Catalysed by apyrase: ENTPD3, ENTPD1, 118257064, 118257103, ENTPD8; ectonucleoside triphosphate diphosphohydrolase 5/6: ENTPD6 (118255639), ENTPD5 (118244852); soluble calcium-activated nucleotidase 1: CANT1 (118259293); ectonucleoside triphosphate diphosphohydrolase 4: ENTPD4 (118256006).
dGTP => dGMP. dGTP + H2O <=> dGMP + Diphosphate (R01855, EC 3.6.1.-). Catalysed by XTP/dITP diphosphohydrolase: ITPA (118243343).
dGMP <=> Deoxyguanosine. dGMP + H2O <=> Deoxyguanosine + Orthophosphate (R01968, EC 3.1.3.5, 3.1.3.89). Catalysed by 5'-nucleotidase: NT5C2, 118261247, NT5C1A, NT5C1B, NT5M, 118244778; 5'-deoxynucleotidase: HDDC2; 5'-nucleotidase: NT5E.
Deoxyguanosine <=> dGMP. ATP + Deoxyguanosine <=> ADP + dGMP (R01967, EC 2.7.1.113). Catalysed by deoxycitidine/deoxyadenosine/deoxyguanosine kinase: 118254905, DCK; deoxyguanosine kinase: DGUOK (118259314).
dGMP <=> dGDP. ATP + dGMP <=> ADP + dGDP (R02090, EC 2.7.4.8). Catalysed by guanylate kinase: GUK1.
N6-Succino-2-amino-2'-deoxyadenylate => dZMP. N6-Succino-2-amino-2'-deoxyadenylate <=> dZMP + Fumarate (R12851, EC 4.3.2.2). Catalysed by adenylosuccinate lyase: ADSL.
dZMP => dZDP. dZMP + ATP <=> dZDP + ADP (R12852, EC 2.7.4.8). Catalysed by guanylate kinase: GUK1.
dZDP => dZTP. dZDP + ATP <=> dZTP + ADP (R12853, EC 2.7.4.6). Catalysed by nucleoside-diphosphate kinase: NME6, 118253915, 118253916, 118249335, NME3, NME7.
Deoxyguanosine <=> Guanine. Deoxyguanosine + Orthophosphate <=> Guanine + 2-Deoxy-D-ribose 1-phosphate (R01969, EC 2.4.2.1). Catalysed by purine-nucleoside phosphorylase: PNP.
GTP => GDP. GTP + H2O <=> GDP + Orthophosphate (R00335, EC 3.6.1.5). Catalysed by apyrase: ENTPD3, ENTPD1, 118257064, 118257103, ENTPD8.
GTP => GMP. GTP + H2O <=> GMP + Diphosphate (R00426, EC 3.6.1.9). Catalysed by ectonucleotide pyrophosphatase/phosphodiesterase family member 1/3: ENPP3, ENPP1.
Guanosine 3'-diphosphate 5'-triphosphate <=> Guanosine 3',5'-bis(diphosphate). Guanosine 3'-diphosphate 5'-triphosphate + H2O <=> Guanosine 3',5'-bis(diphosphate) + Orthophosphate (R03409, EC 3.6.1.11). Catalysed by exopolyphosphatase: PRUNE1 (118260429).
GTP => 3',5'-Cyclic GMP. GTP <=> 3',5'-Cyclic GMP + Diphosphate (R00434, EC 4.6.1.1, 4.6.1.2). Catalysed by adenylate cyclase 1: ADCY1; adenylate cyclase 2: ADCY2; adenylate cyclase 3: ADCY3; adenylate cyclase 5: ADCY5; adenylate cyclase 6: ADCY6; adenylate cyclase 7: ADCY7; adenylate cyclase 8: ADCY8; adenylate cyclase 9: ADCY9; guanylate cyclase soluble subunit alpha: GUCY1A1 (118249072), GUCY1A2 (118245975); guanylate cyclase soluble subunit beta: 118247056, GUCY1B1 (118249079); heat-stable enterotoxin receptor: GUCY2C (118246842); guanylate cyclase 2D/E: 118261678; guanylate cyclase 2F: GUCY2F (118254823); atrial natriuretic peptide receptor 1: NPR1 (118258599); atrial natriuretic peptide receptor 2: NPR2 (118256693), 118257031.
3',5'-Cyclic GMP => GMP. 3',5'-Cyclic GMP + H2O <=> GMP (R01234, EC 3.1.4.17, 3.1.4.35). Catalysed by cGMP-inhibited 3',5'-cyclic phosphodiesterase B: PDE3B; dual 3',5'-cyclic-AMP and -GMP phosphodiesterase 11: PDE11A; calcium/calmodulin-dependent 3',5'-cyclic nucleotide phosphodiesterase: PDE1B, PDE1C, PDE1A; rod cGMP-specific 3',5'-cyclic phosphodiesterase subunit beta: PDE6B (118256875); cone cGMP-specific 3',5'-cyclic phosphodiesterase subunit alpha': PDE6C (118243134); retinal rod rhodopsin-sensitive cGMP 3',5'-cyclic phosphodiesterase subunit delta: PDE6D (118247115); retinal rod rhodopsin-sensitive cGMP 3',5'-cyclic phosphodiesterase subunit gamma: PDE6G (118253947); retinal cone rhodopsin-sensitive cGMP 3',5'-cyclic phosphodiesterase subunit gamma: PDE6H (118250538); high affinity cGMP-specific 3',5'-cyclic phosphodiesterase 9: PDE9A (118247696); cGMP-specific 3',5'-cyclic phosphodiesterase: PDE5A (118250913); cGMP-dependent 3',5'-cyclic phosphodiesterase: PDE2A; cAMP and cAMP-inhibited cGMP 3',5'-cyclic phosphodiesterase 10: PDE10A; cGMP-inhibited 3',5'-cyclic phosphodiesterase A: PDE3A.
GTP => P1,P4-Bis(5'-guanosyl) tetraphosphate. P1,P4-Bis(5'-guanosyl) tetraphosphate + H2O <=> GTP + GMP (R01232, EC 3.6.1.17). Catalysed by bis(5'-nucleosidyl)-tetraphosphatase: NUDT2.
P1,P3-Bis(5'-adenosyl) triphosphate => ADP. P1,P3-Bis(5'-adenosyl) triphosphate + H2O <=> ADP + AMP (R00187, EC 3.6.1.29). Catalysed by bis(5'-adenosyl)-triphosphatase: FHIT (118248137); ectonucleotide pyrophosphatase/phosphodiesterase family member 4: ENPP4 (118254724).
ITP => IDP. ITP + H2O <=> IDP + Orthophosphate (R00719, EC 3.6.1.5). Catalysed by apyrase: ENTPD3, ENTPD1, 118257064, 118257103, ENTPD8.
IDP <=> ITP. ATP + IDP <=> ADP + ITP (R00722, EC 2.7.4.6). Catalysed by nucleoside-diphosphate kinase: NME6, 118253915, 118253916, 118249335, NME3, NME7.
ITP => IMP. ITP + H2O <=> IMP + Diphosphate (R00720, EC 3.6.1.66). Catalysed by XTP/dITP diphosphohydrolase: ITPA.
IDP => IMP. IDP + H2O <=> IMP + Orthophosphate (R00961, EC 3.6.1.5, 3.6.1.6). Catalysed by apyrase: ENTPD3, ENTPD1, 118257064, 118257103, ENTPD8; ectonucleoside triphosphate diphosphohydrolase 5/6: ENTPD6, ENTPD5; soluble calcium-activated nucleotidase 1: CANT1; ectonucleoside triphosphate diphosphohydrolase 4: ENTPD4.
ADP-ribose => D-Ribose 5-phosphate. ADP-ribose + H2O <=> AMP + D-Ribose 5-phosphate (R01054, EC 3.6.1.13, 3.6.1.53). Catalysed by manganese-dependent ADP-ribose/CDP-alcohol diphosphatase: ADPRM (118255574); ADP-ribose diphosphatase / 8-oxo-dGDP phosphatase / ADP-D-ribose pyrophosphorylase: NUDT5 (118249495); ADP-ribose diphosphatase: NUDT9 (118247974).
alpha-D-Ribose 1-phosphate <=> D-Ribose 5-phosphate (R01057, EC 5.4.2.2, 5.4.2.7). Catalysed by phosphoglucomutase: PGM1 (118256968); phosphoglucomutase / phosphopentomutase: PGM2 (118252174).
P1,P4-Bis(5'-xanthosyl) tetraphosphate => XTP. P1,P4-Bis(5'-xanthosyl) tetraphosphate + H2O <=> XTP + Xanthosine 5'-phosphate (R02805, EC 3.6.1.17). Catalysed by bis(5'-nucleosidyl)-tetraphosphatase: NUDT2.
XTP => Xanthosine 5'-phosphate. XTP + H2O <=> Xanthosine 5'-phosphate + Diphosphate (R02720, EC 3.6.1.66). Catalysed by XTP/dITP diphosphohydrolase: ITPA.
dIDP <=> dITP. ATP + dIDP <=> ADP + dITP (R03530, EC 2.7.4.6). Catalysed by nucleoside-diphosphate kinase: NME6, 118253915, 118253916, 118249335, NME3, NME7.
dITP => 2'-Deoxyinosine 5'-phosphate. dITP + H2O <=> 2'-Deoxyinosine 5'-phosphate + Diphosphate (R03531, EC 3.6.1.66). Catalysed by XTP/dITP diphosphohydrolase: ITPA.
Sulfate => Adenylyl sulfate. ATP + Sulfate <=> Diphosphate + Adenylyl sulfate (R00529, EC 2.7.7.4). Catalysed by 3'-phosphoadenosine 5'-phosphosulfate synthase: PAPSS2 (118248935), PAPSS1 (118250614).
Adenylyl sulfate => 3'-Phosphoadenylyl sulfate. ATP + Adenylyl sulfate <=> ADP + 3'-Phosphoadenylyl sulfate (R00509, EC 2.7.1.25). Catalysed by 3'-phosphoadenosine 5'-phosphosulfate synthase: PAPSS2, PAPSS1.

Compounds on the reference map, across all species
ATP; ADP; CO2; Ammonia; AMP; GDP; Glycine; DNA; GTP; RNA; Glyoxylate; 3'-Phosphoadenylyl sulfate; Adenosine 3',5'-bisphosphate; Sulfate; L-Glutamine; ITP; Urea; IDP; D-Ribose 5-phosphate; 5-Phospho-alpha-D-ribose 1-diphosphate; IMP; dATP; GMP; Adenine; Carbamoyl phosphate; dADP; Oxalate; Adenosine; Adenylyl sulfate; Guanine; Hypoxanthine; dGTP; HCO3-; Inosine; ADP-ribose; Deoxyguanosine; dAMP; dGDP; dGMP; Urate; Xanthine; Guanosine; Allantoate; Deoxyadenosine; 3',5'-Cyclic AMP; (S)-Ureidoglycolate; alpha-D-Ribose 1-phosphate; Xanthosine 5'-phosphate; XTP; Oxalureate; 3',5'-Cyclic GMP; Guanosine 3',5'-bis(diphosphate); P1,P4-Bis(5'-adenosyl)tetraphosphate; P1,P4-Bis(5'-guanosyl) tetraphosphate; dIDP; dITP; 3'-AMP; Oxamate; Xanthosine; (S)-Ureidoglycine; (R)(-)-Allantoin; (S)-Allantoin; 2',3'-Cyclic AMP; N-Formiminoglycine; 5-Phosphoribosylamine; Aminoimidazole ribotide; Adenosine tetraphosphate; Inosine 5'-tetraphosphate; N6-(1,2-Dicarboxyethyl)-AMP; 5'-Phosphoribosylglycinamide; 5-Amino-4-imidazolecarboxyamide; 5'-Phosphoribosyl-N-formylglycinamide; P1,P4-Bis(5'-xanthosyl) tetraphosphate; Guanosine 3'-diphosphate 5'-triphosphate; 2-(Formamido)-N1-(5'-phosphoribosyl)acetamidine; 1-(5'-Phosphoribosyl)-5-amino-4-imidazolecarboxamide; 1-(5'-Phosphoribosyl)-5-formamido-4-imidazolecarboxamide; 1-(5-Phospho-D-ribosyl)-5-amino-4-imidazolecarboxylate; 1-(5'-Phosphoribosyl)-5-amino-4-(N-succinocarboxamide)-imidazole; 5-Aminoimidazole; Deoxyinosine; Urate-3-ribonucleoside; 5-Ureido-4-imidazole carboxylate; 5-Amino-4-imidazole carboxylate; Acetyl adenylate; Guanosine 3'-phosphate; 2',3'-Cyclic GMP; Imidazolone; 2'-Deoxyinosine 5'-phosphate; P1,P3-Bis(5'-adenosyl) triphosphate; 5'-Benzoylphosphoadenosine; 5'-Butyrylphosphoinosine; 5-Hydroxyisourate; 5-Hydroxy-2-oxo-4-ureido-2,5-dihydro-1H-imidazole-5-carboxylate; 5-Carboxyamino-1-(5-phospho-D-ribosyl)imidazole; N6-Succino-2-amino-2'-deoxyadenylate; dZMP; dZDP; dZTP; 8-Hydroxyadenine; 2,8-Dihydroxyadenine

Modules complete in this genome
Adenine ribonucleotide biosynthesis, IMP => ADP,ATP (M00049)
Guanine ribonucleotide biosynthesis, IMP => GDP,GTP (M00050)
Deoxyribonucleotide biosynthesis, ADP/GDP/CDP/UDP => dATP/dGTP/dCTP/dUTP (M00053)
PRPP biosynthesis, ribose-5P => PRPP (M00005)
Guanine ribonucleotide degradation, GMP => Urate (M00959)
Adenine ribonucleotide degradation, AMP => Urate (M00958)

Related pathways
Pentose phosphate pathway; Arginine biosynthesis; Alanine, aspartate and glutamate metabolism; Glycine, serine and threonine metabolism; Histidine metabolism; Glyoxylate and dicarboxylate metabolism; Thiamine metabolism; Riboflavin metabolism; Folate biosynthesis
